L-proline biosynthesis in Mohoua ochrocephala

Class: Amino-acid biosynthesis. Proteins placed by automatic annotation (unreviewed entries).

Sub-pathway: L-glutamate 5-semialdehyde from L-glutamate
Step 2 of 2: glutamate-5-semialdehyde dehydrogenase (EC 1.2.1.41); glutamate 5-kinase (EC 2.7.2.11). Genes: Aldh18a1 (MOHOCH_R06050, A0A7K7XWC8)
  L-glutamate 5-semialdehyde + phosphate + NADP(+) = L-glutamyl 5-phosphate + NADPH + H(+) [RHEA:19541]
  L-glutamate + ATP = L-glutamyl 5-phosphate + ADP [RHEA:14877]

Sub-pathway: L-glutamate 5-semialdehyde from L-ornithine
Step 1 of 1: ornithine aminotransferase (EC 2.6.1.13). Genes: Oat (MOHOCH_R06724, A0A7K7XJE7)
  a 2-oxocarboxylate + L-ornithine = L-glutamate 5-semialdehyde + an L-alpha-amino acid [RHEA:13877]
  L-ornithine + 2-oxoglutarate = L-glutamate 5-semialdehyde + L-glutamate [RHEA:25160]

Sub-pathway: L-proline from L-glutamate 5-semialdehyde
Step 1 of 1: pyrroline-5-carboxylate reductase (EC 1.5.1.2). Genes: Pycr3 (MOHOCH_R05729, A0A7K7X751), Pycr2 (MOHOCH_R08805, A0A7K7XU59)
  L-proline + NAD(+) = (S)-1-pyrroline-5-carboxylate + NADH + 2 H(+) [RHEA:14105]
  L-proline + NADP(+) = (S)-1-pyrroline-5-carboxylate + NADPH + 2 H(+) [RHEA:14109]
